7,8-dihydroneopterin triphosphate biosynthesis in Streptomyces pactum

Class: Cofactor biosynthesis. Proteins placed by automatic annotation (unreviewed entries).

Sub-pathway: 7,8-dihydroneopterin triphosphate from GTP
Step 1 of 1: GTP cyclohydrolase I (EC 3.5.4.16). Genes: folE (B1H29_16700, A0A1S6J9E3)
  GTP + H2O = 7,8-dihydroneopterin 3'-triphosphate + formate + H(+) [RHEA:17473]
